AGORA2 Laribacter hongkongensis HLHK9: Thiamine metabolism
Organism: Laribacter hongkongensis HLHK9
10 reactions and 14 genes.
Reactions are grouped by the subsystem they have in other AGORA2 strains.

1. 4-amino-5-hydroxymethyl-2-methylpyrimidine synthetase (AHMMPS)
   5-amino-1-(5-phospho-D-ribosyl)imidazole + Water → 4-Amino-5-hydroxymethyl-2-methylpyrimidine + glycolaldehyde + 0.5 O2 + hydrogenphosphate  (cytoplasm)
   Genes: 557598.5.peg.2490

2. hydroxymethylpyrimidine kinase (ATP) (HMPK1), EC 2.7.1.49
   4-Amino-5-hydroxymethyl-2-methylpyrimidine + ATP → 4-Amino-2-methyl-5-phosphomethylpyrimidine + ADP + proton  (cytoplasm)
   Genes: 557598.5.peg.2491 or 557598.5.peg.16

3. phosphomethylpyrimidine kinase (PMPK), EC 2.7.4.7
   4-Amino-2-methyl-5-phosphomethylpyrimidine + ATP → 2-Methyl-4-amino-5-hydroxymethylpyrimidine diphosphate + ADP  (cytoplasm)
   Genes: 557598.3.16_18.peg or 557598.3.2425_18.peg

4. thiamine-phosphate diphosphorylase (TMPPP), EC 2.5.1.3
   2-Methyl-4-amino-5-hydroxymethylpyrimidine diphosphate + 4-Methyl-5-(2-phosphoethyl)-thiazole + proton → Diphosphate + Thiamin monophosphate  (cytoplasm)
   Genes: 557598.5.peg.2492

5. thiamine-phosphate kinase (TMPK), EC 2.7.4.16
   ATP + Thiamin monophosphate → ADP + Thiamine diphosphate  (cytoplasm)
   Genes: 557598.5.peg.2239

6. Thiamine-phosphate diphosphorylase (TMPPP_1)
   2-Methyl-4-amino-5-hydroxymethylpyrimidine diphosphate + 4-Methyl-5-[2-(phosphonooxy)ethyl]-1,3-thiazole-2-carboxylate + 2 proton ⇌ Carbon dioxide + Diphosphate + Thiamin monophosphate  (cytoplasm)
   Genes: 557598.3.2426_5.peg

7. 4-amino-2-methyl-5-phosphomethylpyrimidine synthetase (AMPMS2)
   5-amino-1-(5-phospho-D-ribosyl)imidazole + Water + Nicotinamide adenine dinucleotide → 4-Amino-2-methyl-5-phosphomethylpyrimidine + 2 Formate + 3 proton + Nicotinamide adenine dinucleotide - reduced  (cytoplasm)
   Genes: 557598.5.peg.2424

8. Thiazole synthase (DXYTST)
   1-deoxy-D-xylulose 5-phosphate + Iminoglycine + Thiocarboxy-[ThiS protein] ⇌ 2-[(2R,5Z)-2-Carboxy-4-methylthiazol-5(2H)-ylidene]ethyl phosphate + 2 Water + proton + [ThiS protein]  (cytoplasm)
   Genes: 557598.3.440.peg

9. hydroxyethylthiazole kinase (HETZK), EC 2.7.1.50
   4-Methyl-5-(2-hydroxyethyl)-thiazole + ATP → 4-Methyl-5-(2-phosphoethyl)-thiazole + ADP + proton  (cytoplasm)
   Genes: 557598.5.peg.2493

10. thiazole phosphate synthesis (THZPSN)
   ATP + L-cysteine + 1-deoxy-D-xylulose 5-phosphate + L-tyrosine → 4-Hydroxy-benzyl alcohol + 4-Methyl-5-(2-phosphoethyl)-thiazole + L-alanine + AMP + Carbon dioxide + Water + proton + Diphosphate  (cytoplasm)
   Genes: 557598.5.peg.57 and 557598.5.peg.448 and 557598.5.peg.447

Genes: 557598.5.peg.2490, 557598.5.peg.2424, 557598.3.440.peg, 557598.5.peg.2493, 557598.5.peg.2491, 557598.5.peg.16, 557598.3.16_18.peg, 557598.3.2425_18.peg, 557598.5.peg.57, 557598.5.peg.448, 557598.5.peg.447, 557598.5.peg.2239, 557598.5.peg.2492, 557598.3.2426_5.peg